Propanoate metabolism - Caenibius tardaugens
KEGG pathway ntd00640
Organism: Caenibius tardaugens (Prokaryotes > Bacteria > Alphaproteobacteria > Caenibius)
Genes are placed on KEGG's reference pathway by orthology. The organism may not use every step.
Class: Metabolism > Carbohydrate metabolism

[Propanoyl-CoA metabolism, propanoyl-CoA => succinyl-CoA (module M00741, complete in this genome)]
1. Propanoyl-CoA => (S)-Methylmalonyl-CoA. ATP + Propanoyl-CoA + HCO3- <=> ADP + Orthophosphate + (S)-Methylmalonyl-CoA (R01859, EC 6.4.1.3). Catalysed by propionyl-CoA carboxylase alpha subunit: EGO55_01995; propionyl-CoA carboxylase beta subunit: EGO55_02020; acetyl-CoA/propionyl-CoA/long-chain acyl-CoA carboxylase, biotin carboxylase, biotin carboxyl carrier protein: EGO55_06365.
2. (S)-Methylmalonyl-CoA <=> (R)-Methylmalonyl-CoA. (R)-Methylmalonyl-CoA <=> (S)-Methylmalonyl-CoA (R02765, EC 5.1.99.1). Catalysed by methylmalonyl-CoA/ethylmalonyl-CoA epimerase: mce (EGO55_02015), EGO55_04835.
3. (R)-Methylmalonyl-CoA <=> Succinyl-CoA (R00833, EC 5.4.99.2). Catalysed by methylmalonyl-CoA mutase: EGO55_02005; methylmalonyl-CoA mutase, N-terminal domain: EGO55_02290; methylmalonyl-CoA mutase, C-terminal domain: EGO55_02285.

[Further reactions]
Propenoyl-CoA <=> 3-Hydroxypropionyl-CoA. 3-Hydroxypropionyl-CoA <=> Propenoyl-CoA + H2O (R03045, EC 4.2.1.17). Catalysed by enoyl-CoA hydratase: EGO55_12400; 3-hydroxyacyl-CoA dehydrogenase / enoyl-CoA hydratase / 3-hydroxybutyryl-CoA epimerase: EGO55_14325.
3-Oxopropanoate => Acetyl-CoA. 3-Oxopropanoate + CoA + NAD+ <=> Acetyl-CoA + CO2 + NADH + H+ (R00705, EC 1.2.1.18, 1.2.1.27). Catalysed by malonate-semialdehyde dehydrogenase (acetylating) / methylmalonate-semialdehyde dehydrogenase: mmsA (EGO55_12425).
3-Oxopropanoate => Acetyl-CoA. 3-Oxopropanoate + CoA + NADP+ <=> Acetyl-CoA + CO2 + NADPH + H+ (R00706, EC 1.2.1.18). Catalysed by malonate-semialdehyde dehydrogenase (acetylating) / methylmalonate-semialdehyde dehydrogenase: mmsA.
(Z)-But-2-ene-1,2,3-tricarboxylate <=> (2S,3R)-3-Hydroxybutane-1,2,3-tricarboxylate. (2S,3R)-3-Hydroxybutane-1,2,3-tricarboxylate <=> (Z)-But-2-ene-1,2,3-tricarboxylate + H2O (R04425, EC 4.2.1.99). Catalysed by aconitate hydratase A / 2-methylisocitrate dehydratase: acnA (EGO55_11910).
(2S,3R)-3-Hydroxybutane-1,2,3-tricarboxylate <=> Succinate. (2S,3R)-3-Hydroxybutane-1,2,3-tricarboxylate <=> Pyruvate + Succinate (R00409, EC 4.1.3.30). Catalysed by isocitrate/methylisocitrate lyase: EGO55_03405.
Propanoyl-CoA <=> Propionyladenylate. Propionyladenylate + CoA <=> AMP + Propanoyl-CoA (R00926, EC 6.2.1.1, 6.2.1.17). Catalysed by acetyl-CoA synthetase: acs (EGO55_07960), acs (EGO55_18215); propionyl-CoA synthetase: prpE (EGO55_18200).
Propionyladenylate <=> Propanoate. ATP + Propanoate <=> Diphosphate + Propionyladenylate (R01354, EC 6.2.1.1, 6.2.1.17). Catalysed by acetyl-CoA synthetase: acs; propionyl-CoA synthetase: prpE.
Propanoyl phosphate <=> Propanoyl-CoA. Propanoyl-CoA + Orthophosphate <=> Propanoyl phosphate + CoA (R00921, EC 2.3.1.8). Catalysed by phosphate acetyltransferase: EGO55_17575, EGO55_18525.
Thiamin diphosphate + 2-Oxobutanoate => 2-(alpha-Hydroxypropyl)thiamine diphosphate. 2-Oxobutanoate + Thiamin diphosphate <=> 2-(alpha-Hydroxypropyl)thiamine diphosphate + CO2 (R10996, EC 1.2.4.4). Catalysed by 2-oxoisovalerate dehydrogenase E1 component subunit alpha: EGO55_06970; 2-oxoisovalerate dehydrogenase E1 component subunit beta: EGO55_06975.
2-(alpha-Hydroxypropyl)thiamine diphosphate + Enzyme N6-(lipoyl)lysine <=> Enzyme N6-(S-propyldihydrolipoyl)lysine + Thiamin diphosphate (R10997, EC 1.2.4.4). Catalysed by 2-oxoisovalerate dehydrogenase E1 component subunit alpha: EGO55_06970; 2-oxoisovalerate dehydrogenase E1 component subunit beta: EGO55_06975.
Enzyme N6-(S-propyldihydrolipoyl)lysine => Enzyme N6-(dihydrolipoyl)lysine + Propanoyl-CoA. Propanoyl-CoA + Enzyme N6-(dihydrolipoyl)lysine <=> CoA + Enzyme N6-(S-propyldihydrolipoyl)lysine (R10998, EC 2.3.1.168). Catalysed by 2-oxoisovalerate dehydrogenase E2 component (dihydrolipoyl transacylase): EGO55_06980.
Enzyme N6-(dihydrolipoyl)lysine => Enzyme N6-(lipoyl)lysine. Enzyme N6-(dihydrolipoyl)lysine + NAD+ <=> Enzyme N6-(lipoyl)lysine + NADH + H+ (R07618, EC 1.8.1.4). Catalysed by dihydrolipoyl dehydrogenase: lpdA (EGO55_00995), lpdA (EGO55_06605), lpdA (EGO55_19400).
Propanoate <=> Propanoyl phosphate. ATP + Propanoate <=> ADP + Propanoyl phosphate (R01353, EC 2.7.2.1). Catalysed by acetate kinase: EGO55_17570, EGO55_18520.
Acetyl-CoA => Malonyl-CoA. ATP + Acetyl-CoA + HCO3- <=> ADP + Orthophosphate + Malonyl-CoA (R00742, EC 6.4.1.2). Catalysed by acetyl-CoA carboxylase, biotin carboxylase subunit: accC (EGO55_15160); acetyl-CoA carboxylase carboxyl transferase subunit alpha: EGO55_01965; acetyl-CoA carboxylase carboxyl transferase subunit beta: EGO55_01560; acetyl-CoA carboxylase biotin carboxyl carrier protein: EGO55_15165; acetyl-CoA/propionyl-CoA/long-chain acyl-CoA carboxylase, biotin carboxylase, biotin carboxyl carrier protein: EGO55_06365.
(S)-Methylmalonate semialdehyde => Propanoyl-CoA. (S)-Methylmalonate semialdehyde + CoA + NAD+ <=> Propanoyl-CoA + CO2 + NADH + H+ (R00935, EC 1.2.1.27). Catalysed by malonate-semialdehyde dehydrogenase (acetylating) / methylmalonate-semialdehyde dehydrogenase: mmsA.
Succinate <=> Succinyl-CoA. ATP + Succinate + CoA <=> ADP + Orthophosphate + Succinyl-CoA (R00405, EC 6.2.1.5). Catalysed by succinyl-CoA synthetase alpha subunit: sucD (EGO55_00975); succinyl-CoA synthetase beta subunit: EGO55_08240.

[Modules complete in this genome]
Propanoyl-CoA metabolism, propanoyl-CoA => succinyl-CoA (M00741)
